Protein export - Saxibacter everestensis
KEGG pathway sevr03060
Organism: Saxibacter everestensis (Prokaryotes > Bacteria > Actinomycetota > Saxibacter)
Derived from the reference map by orthology, which does not show that the pathway is active here.
Class: Genetic Information Processing > Folding, sorting and degradation

The protein export is the active transport of proteins from the cytoplasm to the exterior of the cell, or to the periplasmic compartment in Gram-negative bacteria. The sec dependent pathway is the general protein export system that transports newly synthesized proteins into or across the cell membrane. The translocation channel is formed from a conserved trimeric membrane protein complex, called the Sec61/SecY complex. The twin-arginine translocation (Tat) pathway is another protein transport system that transports folded proteins in bacteria, archaea, and chloroplasts. Many Tat systems comprise three functionally different membrane proteins, TatA, TatB, and TatC, but TatA and TatE seem to have overlapping functions, with TatA having by far the more important role.

Genes
- secY (LWF01_12250): (GenBank) preprotein translocase subunit SecY [K03076]
- secE (LWF01_12480): (GenBank) preprotein translocase subunit SecE [K03073]
- secG (LWF01_08270): (GenBank) preprotein translocase subunit SecG [K03075]
- secD (LWF01_08815): (GenBank) protein translocase subunit SecD [K03072]
- secF (LWF01_08810): (GenBank) protein translocase subunit SecF [K03074]
- yajC (LWF01_08820): (GenBank) preprotein translocase subunit YajC [K03210]
- secA2 (LWF01_07640): (GenBank) accessory Sec system translocase SecA2 [K03070; EC 7.4.2.8]
- secA (LWF01_11150): (GenBank) preprotein translocase subunit SecA [K03070; EC 7.4.2.8]
- ffh (LWF01_04670): (GenBank) signal recognition particle protein [K03106; EC 3.6.5.4]
- ffs (LWF01_13405): (GenBank) signal recognition particle sRNA small type [K01983]
- ftsY (LWF01_04655): (GenBank) signal recognition particle-docking protein FtsY [K03110]
- tatA (LWF01_07655): (GenBank) Sec-independent protein translocase subunit TatA [K03116]
- LWF01_10410: twin-arginine translocase TatA/TatE family subunit [K03117]
- tatC (LWF01_07650): (GenBank) twin-arginine translocase subunit TatC [K03118]
- lepB (LWF01_04700): (GenBank) signal peptidase I [K03100; EC 3.4.21.89]
- lepB (LWF01_04705): (GenBank) signal peptidase I [K03100; EC 3.4.21.89]
- lspA (LWF01_06005): (GenBank) signal peptidase II [K03101; EC 3.4.23.36]
